Gut microbiome atlas model msp_0932: Phenylalanine, tyrosine and tryptophan biosynthesis
Organism: unclassified Oscillospiraceae (metagenomic species pangenome msp_0932)
11 reactions.
The model file names no subsystems; reactions are grouped by the subsystem or pathway that their identifiers have in BiGG, VMH, KEGG or MetaCyc, so a group may be only a fragment of its pathway.

1. L-Arogenate hydro-lyase (decarboxylating), EC 4.2.1.51, 4.2.1.91
   H+ + Pretyrosine => H2O + CO2 + L-Phenylalanine  (cytosol)

2. Phosphoenolpyruvate:D-erythrose-4-phosphate, EC 2.5.1.54, 4.1.2.15
   H2O + Phosphoenolpyruvate + D-Erythrose4-phosphate => Phosphate + H+ + DAHP  (cytosol)

3. 2-Dehydro-3-deoxy-D-arabino-heptonate 7-phosphate phosphate-lyase, EC 4.2.3.4, 4.6.1.3
   DAHP => Phosphate + H+ + 5-Dehydroquinate  (cytosol)

4. 3-Dehydroquinate hydro-lyase, EC 4.2.1.10
   5-Dehydroquinate => H2O + 3-Dehydroshikimate  (cytosol)

5. Shikimate:NADP+ 5-oxidoreductase, EC 1.1.1.25, 1.1.1.282
   NADP + Shikimate <=> NADPH + H+ + 3-Dehydroshikimate  (cytosol)

6. ATP:shikimate 3-phosphotransferase, EC 2.7.1.71
   ATP + Shikimate => ADP + 3-phosphoshikimate  (cytosol)

7. Phosphoenolpyruvate:3-phosphoshikimate, EC 2.5.1.19
   Phosphoenolpyruvate + 3-phosphoshikimate <=> Phosphate + H+ + 5-O--1-Carboxyvinyl-3-phosphoshikimate  (cytosol)

8. 5-O-(1-Carboxyvinyl)-3-phosphoshikimate phosphate-lyase, EC 4.2.3.5
   5-O--1-Carboxyvinyl-3-phosphoshikimate => Phosphate + H+ + Chorismate  (cytosol)

9. Chorismate pyruvatemutase, EC 5.4.99.5
   Chorismate => Prephenate  (cytosol)

10. Prephenate hydro-lyase (decarboxylating), EC 4.2.1.51, 4.2.1.91
   H+ + Prephenate => H2O + CO2 + Phenylpyruvate  (cytosol)

11. Prephenate:NAD+ oxidoreductase(decarboxylating), EC 1.3.1.12, 1.3.1.43, 1.3.1.52
   NAD + Prephenate => NADH + CO2 + p-hydroxyphenylpyruvate  (cytosol)